Organism: Baryphthengus martii. Proteins placed by automatic annotation (unreviewed entries).

Member: thymidylate synthase (EC 2.1.1.45). Genes: Tyms (BARMAR_R09596, A0A7K9EM94)
  dUMP + (6R)-5,10-methylene-5,6,7,8-tetrahydrofolate = 7,8-dihydrofolate + dTMP [RHEA:12104]

Pathway: dTTP biosynthesis (pyrimidine metabolism) in Baryphthengus martii.
